One subsystem of AGORA2 Corynebacteriumruchotii NCTC10254, a genome-scale metabolic model of Corynebacteriumruchotii NCTC10254, version 2.01: 16 reactions and 18 genes.
Reactions are grouped by the subsystem they have in other AGORA2 strains.

- ATP + 5-Phospho-alpha-D-ribose 1-diphosphate → Diphosphate + 1-(5-Phosphoribosyl)-ATP in the cytoplasm. ATP phosphoribosyltransferase (EC 2.4.2.17), encoded by DR045_RS09775.
- H2O + 1-(5-Phosphoribosyl)-ATP → H+ + Diphosphate + 1-(5-Phosphoribosyl)-AMP in the cytoplasm. phosphoribosyl-ATP pyrophosphatase (EC 3.6.1.31), encoded by DR045_RS05220 and DR045_RS09770.
- H2O + 1-(5-Phosphoribosyl)-AMP → 1-(5-Phosphoribosyl)-5-[(5-phosphoribosylamino)methylideneamino]imidazole-4-carboxamide in the cytoplasm. phosphoribosyl-AMP cyclohydrolase (EC 3.5.4.19), encoded by DR045_RS09770 and DR045_RS05220.
- 1-(5-Phosphoribosyl)-5-[(5-phosphoribosylamino)methylideneamino]imidazole-4-carboxamide ⇌ 5-[(5-phospho-1-deoxyribulos-1-ylamino)methylideneamino]-1-(5-phosphoribosyl)imidazole-4-carboxamide in the cytoplasm. 1-(5-phosphoribosyl)-5-[(5-phosphoribosylamino)methylideneamino)imidazole-4-carboxamide isomerase (EC 5.3.1.16), encoded by DR045_RS05235.
- L-glutamine + 5-[(5-phospho-1-deoxyribulos-1-ylamino)methylideneamino]-1-(5-phosphoribosyl)imidazole-4-carboxamide → 5-Amino-1-(5-Phospho-D-ribosyl)imidazole-4-carboxamide + D-erythro-1-(Imidazol-4-yl)glycerol 3-phosphate + L-glutamate + H+ in the cytoplasm. Imidazole-glycerol-3-phosphate synthase (EC 2.4.2.-), encoded by DR045_RS05225 and DR045_RS05240.
- D-erythro-1-(Imidazol-4-yl)glycerol 3-phosphate → H2O + 3-(Imidazol-4-yl)-2-oxopropyl phosphate in the cytoplasm. imidazoleglycerol-phosphate dehydratase (EC 4.2.1.19), encoded by DR045_RS05255.
- 2-Oxoglutarate + L-Histidinol phosphate ⇌ L-glutamate + 3-(Imidazol-4-yl)-2-oxopropyl phosphate in the cytoplasm. Histidinol-phosphate aminotransferase (EC 2.6.1.9), encoded by DR045_RS03330 and DR045_RS05260.
- H2O + N-Formyl-L-glutamate ⇌ Formate + L-glutamate in the cytoplasm. Nforglu[c] amidohydrolase (EC 3.5.1.68), encoded by DR045_RS00970 or DR045_RS03260.
- H2O + L-Histidinol phosphate → L-Histidinol + phosphate in the cytoplasm. histidinol-phosphatase (EC 3.1.3.15), encoded by DR045_RS00830.
- L-Histidinol + NAD+ ⇌ H+ + L-Histidinal + NADH in the cytoplasm. L-histidinol:NAD+ oxidoreductase, encoded by DR045_RS05265.
- H2O + L-Histidinal + NAD+ → 2 H+ + L-histidine + NADH in the cytoplasm. L-histidinal:NAD+ oxidoreductase, encoded by DR045_RS05265.
- L-histidine → Ammonium + Urocanate in the cytoplasm. Histidase (EC 4.3.1.3), encoded by DR045_RS09165.
- H2O + Urocanate → 4-Imidazolone-5-propanoate in the cytoplasm. Urocanase (EC 4.2.1.49), encoded by DR045_RS09155.
- 4-Imidazolone-5-propanoate + H2O → N-Formimidoyl-L-glutamate + H+ in the cytoplasm. Imidazolonepropionase (EC 3.5.2.7), encoded by DR045_RS09150.
- N-Formimidoyl-L-glutamate + H2O + H+ → Formamide + L-glutamate in the cytoplasm. formimidoylglutamase (EC 3.5.3.8), encoded by DR045_RS09175.
- H2O + imidazole-4-acetaldehyde + NAD+ → 2 H+ + imidazol-4-ylacetate + NADH in the cytoplasm. Imidazole Acetaldeyde Dehydrogenase (EC 1.2.1.3), encoded by DR045_RS02880.

Genes: DR045_RS09775, DR045_RS09175, DR045_RS09165, DR045_RS05265, DR045_RS00830, DR045_RS03330, DR045_RS05260, DR045_RS05225, DR045_RS05240, DR045_RS05255, DR045_RS02880, DR045_RS09150, DR045_RS00970, DR045_RS03260, DR045_RS09770, DR045_RS05220, DR045_RS05235, DR045_RS09155

Subsystem: Histidine metabolism